Pathway: Bacterial secretion system - Sporosarcina jeotgali
KEGG pathway sjt03070
Organism: Sporosarcina jeotgali (Prokaryotes > Bacteria > Bacilli > Sporosarcina)
Projected from a reference pathway through KEGG orthologs, so not all of it need apply to this organism.
Only part of this genome's gene assignments is listed here.
Class: Environmental Information Processing > Membrane transport

Genes
* secA2 (PGH26_03290): preprotein translocase subunit SecA [K03070; EC 7.4.2.8]
* secA (PGH26_03690): preprotein translocase subunit SecA [K03070; EC 7.4.2.8]
* secE (PGH26_14855): preprotein translocase subunit SecE [K03073]
* secG (PGH26_11270): preprotein translocase subunit SecG [K03075]
* secY (PGH26_14680): preprotein translocase subunit SecY [K03076]
* ffh (PGH26_04785): signal recognition particle subunit SRP54 [K03106; EC 3.6.5.4]
* ftsY (PGH26_04775): fused signal recognition particle receptor [K03110]
* tatC (PGH26_03630): sec-independent protein translocase protein TatC [K03118]
* tatC (PGH26_12880): sec-independent protein translocase protein TatC [K03118]
* tatC (PGH26_13735): sec-independent protein translocase protein TatC [K03118]
* yajC (PGH26_08145): preprotein translocase subunit YajC [K03210]
* yidC (PGH26_13995): YidC/Oxa1 family membrane protein insertase [K03217]
* yidC (PGH26_16085): YidC/Oxa1 family membrane protein insertase [K03217]
* secDF (PGH26_08125): SecD/SecF fusion protein [K12257]
